EMBL GEMs Hyunsoonleella jejuensis DSM 21035: Glutamate metabolism
Organism: Hyunsoonleella jejuensis DSM 21035
5 reactions and 7 genes.
The model file names no subsystems; reactions are grouped by the subsystem or pathway that their identifiers have in BiGG, VMH, KEGG or MetaCyc, so a group may be only a fragment of its pathway.

reaction | equation | compartment | EC | gene rule | PMID
Glutaminase | L-Glutamine + H2O => L-Glutamate + Ammonium | periplasm | 6.3.5.5 | WP_092575144.1 | -
Glutamine synthetase | ATP + L-Glutamate + Ammonium => ADP + L-Glutamine + H+ + Phosphate | cytosol | 6.3.1.2 | WP_092578689.1 or WP_092578691.1 | -
Glutamate synthase (NADPH) | 2-Oxoglutarate + L-Glutamine + H+ + NADPH => 2 L-Glutamate + NADP+ | cytosol | 1.4.1.13 | WP_092575552.1 and WP_092577627.1 | -
Glutamate dehydrogenase  NAD | L-Glutamate + H2O + NAD+ => 2-Oxoglutarate + H+ + NADH + Ammonium | cytosol | 1.4.1.4 | WP_092579250.1 | -
Glutamate dehydrogenase (NADP) | L-Glutamate + H2O + NADP+ <=> 2-Oxoglutarate + H+ + NADPH + Ammonium | cytosol | 1.4.1.4 | WP_092574506.1 or WP_092579250.1 | -